Plant polysaccharide degradation in Klebsiella oxytoca CAV1335
Subsystem of AGORA2 Klebsiella oxytoca CAV1335, a genome-scale metabolic model of Klebsiella oxytoca CAV1335, version 2.01. It holds 4 reactions and 2 genes.
Reactions are grouped by the subsystem they have in other AGORA2 strains.

1. a-galactosidase (melibiose), EC 3.2.1.22
   H2O + Melibiose → D-Galactose + D-glucose  (cytoplasm)
   Genes: Klebsiella_oxytoca_CAV1335__.RAST.CDS.3098 or Klebsiella_oxytoca_CAV1335__.RAST.CDS.3416

2. a-galactosidase (stachyose), EC 3.2.1.22
   H2O + Stachyose ⇌ D-Galactose + Raffinose  (cytoplasm)
   Genes: Klebsiella_oxytoca_CAV1335__.RAST.CDS.3416 or Klebsiella_oxytoca_CAV1335__.RAST.CDS.3098

3. Raffinose galactohydrolase, EC 3.2.1.22
   H2O + Raffinose → D-Galactose + Sucrose  (cytoplasm)
   Genes: Klebsiella_oxytoca_CAV1335__.RAST.CDS.3416 or Klebsiella_oxytoca_CAV1335__.RAST.CDS.3098

4. sucrose hydrolyzing enzyme, EC 3.2.1.26
   H2O + Sucrose → D-Fructose + D-glucose  (cytoplasm)